Pathway: Thiamine metabolism - Fontisubflavum oceani
KEGG pathway rhoc00730
Organism: Fontisubflavum oceani (Prokaryotes > Bacteria > Alphaproteobacteria > Fontisubflavum)
Genes are placed on KEGG's reference pathway by orthology. The organism may not use every step.
Class: Metabolism > Metabolism of cofactors and vitamins

[Reactions]
- 4-Amino-5-hydroxymethyl-2-methylpyrimidine diphosphate + 2-(2-Carboxy-4-methylthiazol-5-yl)ethyl phosphate => Thiamin monophosphate. 4-Amino-5-hydroxymethyl-2-methylpyrimidine diphosphate + 2-(2-Carboxy-4-methylthiazol-5-yl)ethyl phosphate <=> Thiamin monophosphate + Diphosphate + CO2 (R10712, EC 2.5.1.3). Catalysed by thiamine-phosphate pyrophosphorylase: QTA57_14555.
- Glycine => Iminoglycine. Glycine + Oxygen <=> Iminoglycine + Hydrogen peroxide (R07463, EC 1.4.3.19). Catalysed by glycine oxidase: QTA57_06555.
- Thiamin monophosphate => Thiamine. Thiamin monophosphate + H2O <=> Thiamine + Orthophosphate (R02135, EC 3.1.3.1, 3.1.3.100). Catalysed by alkaline phosphatase: QTA57_08800; ribosome biogenesis GTPase / thiamine phosphate phosphatase: rsgA (QTA57_03300).
- Thiamine => Thiamin diphosphate. ATP + Thiamine <=> AMP + Thiamin diphosphate (R00619, EC 2.7.6.2). Catalysed by thiamine pyrophosphokinase: QTA57_09725.
- 4-Amino-5-hydroxymethyl-2-methylpyrimidine diphosphate + 4-Methyl-5-(2-phosphooxyethyl)thiazole => Thiamin monophosphate. 4-Amino-5-hydroxymethyl-2-methylpyrimidine diphosphate + 4-Methyl-5-(2-phosphooxyethyl)thiazole <=> Diphosphate + Thiamin monophosphate (R03223, EC 2.5.1.3). Catalysed by thiamine-phosphate pyrophosphorylase: QTA57_14555.
- Thiamin diphosphate => Thiamin monophosphate. Thiamin diphosphate + H2O <=> Thiamin monophosphate + Orthophosphate (R00615, EC 3.6.1.-). Catalysed by ribosome biogenesis GTPase / thiamine phosphate phosphatase: rsgA.
- Thiamin diphosphate => Thiamin triphosphate. Thiamin diphosphate + ADP <=> Thiamin triphosphate + AMP (R11319, EC 2.7.4.3). Catalysed by adenylate kinase: QTA57_07460.
- D-Glyceraldehyde 3-phosphate + Pyruvate => 1-Deoxy-D-xylulose 5-phosphate. Pyruvate + D-Glyceraldehyde 3-phosphate <=> 1-Deoxy-D-xylulose 5-phosphate + CO2 (R05636, EC 2.2.1.7). Catalysed by 1-deoxy-D-xylulose-5-phosphate synthase: dxs (QTA57_04485).
- [Enzyme]-cysteine + L-Cysteine => [Enzyme]-S-sulfanylcysteine. [Enzyme]-cysteine + L-Cysteine <=> [Enzyme]-S-sulfanylcysteine + L-Alanine (R07460, EC 2.8.1.7). Catalysed by cysteine desulfurase: QTA57_13145.
